Pathway: Phenazine biosynthesis - Streptomyces spongiicola
KEGG pathway sspo00405
Organism: Streptomyces spongiicola (Prokaryotes > Bacteria > Actinomycetota > Streptomyces)
Derived from the reference map by orthology, which does not show that the pathway is active here.
Class: Metabolism > Biosynthesis of other secondary metabolites

## Reactions
Chorismate => 2-Amino-2-deoxyisochorismate. 2-Amino-2-deoxyisochorismate + L-Glutamate <=> Chorismate + L-Glutamine (R08956, EC 2.6.1.86). Catalysed by 2-amino-4-deoxychorismate synthase: DDQ41_03275.
Chorismate => Anthranilate. Chorismate + L-Glutamine <=> Anthranilate + Pyruvate + L-Glutamate (R00986, EC 4.1.3.27). Catalysed by anthranilate synthase component I: DDQ41_02845.

## Compounds on the reference map, across all species
Anthranilate; Chorismate; Pyocyanine; Octanoyl-CoA; Anthraniloyl-CoA; 2-Heptyl-3-hydroxy-quinolone; Phenazine-1,6-dicarboxylic acid; 2-Amino-2-deoxyisochorismate; (5S,6S)-6-Amino-5-hydroxycyclohexa-1,3-diene-1-carboxylate; (1R,6S)-6-Amino-5-oxocyclohex-2-ene-1-carboxylate; 2-Heptyl-4(1H)-quinolone; 5,10-Dihydrophenazine-1-carboxylate; 9-(Dimethylallyl)-5,10-dihydrophenazine-1-carboxylate; 5-Methylphenazine-1-carboxylate; (1R,6R)-1,4,5,5a,6,9-Hexahydrophenazine-1,6-dicarboxylate; (1R,10aS)-1,4,10,10a-Tetrahydrophenazine-1,6-dicarboxylate; (5aS)-5,5a-Dihydrophenazine-1,6-dicarboxylate; (1R,10aS)-1,4,10,10a-Tetrahydrophenazine-1-carboxylate; (10aS)-10,10a-Dihydrophenazine-1-carboxylate; (1R)-1,4,5,10-Tetrahydrophenazine-1-carboxylate; Phenazine-1-carboxylate; (2-Aminobenzoyl)acetyl-CoA; (2-Aminobenzoyl)acetate; (1R,5aS,6R)-4a-Hydroxy-1,4,4a,5,5a,6,9,10a-octahydrophenazine-1,6-dicarboxylate; 5,10-Dihydrophenazine-1,6-dicarboxylate; 5,10-Dihydrophenazine; Phenazine; 1-Hydroxyphenazine; S-Anthraniloyl-L-cysteinyl-protein; S-Octanoyl-L-cysteinyl-protein; 1-(2-Aminophenyl)decane-1,3-dione

## Related pathways
Phenylalanine, tyrosine and tryptophan biosynthesis
